One subsystem of AGORA2 Veillonella sp 3 1 44, a genome-scale metabolic model of Veillonella sp 3 1 44, version 2.01: 10 reactions and 12 genes.

1. Acetyl Coenzyme A C-Acetyltransferase, EC 2.3.1.9
   2 Acetyl-CoA <-> Acetoacetyl-CoA + CoA  (cytosol)
   Genes: 457416.3.peg.52 or 457416.3.peg.52

2. anthranilate synthase, EC 4.1.3.27
   chorismate + L-glutamine -> anthranilate + L-glutamate + H+ + Pyruvate  (cytosol)
   Genes: 457416.3.1381_1.peg or 457416.3.1382_2.peg

3. anthranilate phosphoribosyltransferase, EC 2.4.2.18
   anthranilate + 5-Phospho-alpha-D-ribose 1-diphosphate -> Diphosphate + N-(5-Phospho-D-ribosyl)anthranilate  (cytosol)
   Genes: 457416.3.1383_5.peg

4. phosphoribosylanthranilate isomerase, EC 5.3.1.24
   N-(5-Phospho-D-ribosyl)anthranilate <-> 1-(2-Carboxyphenylamino)-1-deoxy-D-ribulose 5-phosphate  (cytosol)
   Genes: 457416.3.1384_9_6.peg

5. indole-3-glycerol-phosphate synthase, EC 4.1.1.48
   1-(2-Carboxyphenylamino)-1-deoxy-D-ribulose 5-phosphate + H+ -> C-(3-Indolyl)-glycerol 3-phosphate + CO2 + H2O  (cytosol)
   Genes: 457416.3.1384_9_6.peg

6. tryptophan synthase (indoleglycerol phosphate), EC 4.2.1.20
   C-(3-Indolyl)-glycerol 3-phosphate + L-serine -> Glyceraldehyde 3-phosphate + H2O + L-tryptophan  (cytosol)
   Genes: 457416.3.1385_11.peg or 457416.3.1386_10.peg

7. tryptophan transaminase, EC 2.6.1.27
   2-Oxoglutarate + L-tryptophan <-> L-glutamate + Indolepyruvate  (cytosol)
   Genes: 457416.3.peg.1351

8. tryptophan synthase (indoleglycerol phosphate), EC 4.1.2.8, 4.2.1.20
   C-(3-Indolyl)-glycerol 3-phosphate -> Glyceraldehyde 3-phosphate + Indole  (cytosol)
   Genes: 457416.3.peg.1385 and 457416.3.peg.1386

9. tryptophan synthase (indole), EC 4.2.1.122, 4.2.1.20
   Indole + L-serine -> H2O + L-tryptophan  (cytosol)
   Genes: 457416.3.peg.1385 and 457416.3.peg.1386

10. anthranilate synthase 2, EC 4.1.3.27
   chorismate + Ammonium -> anthranilate + H2O + H+ + Pyruvate  (cytosol)
   Genes: 457416.3.peg.1381 and 457416.3.peg.1382

Subsystem: Tryptophan metabolism